# Bostr.10040s0089 targets

Organism: Boechera stricta
Source: PlantRegMap
Method: promoter motif matches that lie in conserved elements or pass the FunTFBS conservation filter

Targets with a functional binding site (FunTFBS) (1):
Bostr.0697s0131

Targets with a motif in a conserved element (75):
Bostr.0556s0049, Bostr.0556s0187, Bostr.0556s0353, Bostr.0556s0360, Bostr.0556s0474, Bostr.0568s0555, Bostr.10199s0136, Bostr.10273s0370, Bostr.10273s0396, Bostr.10273s0481, Bostr.12659s0306, Bostr.12659s0307, Bostr.13129s0139, Bostr.13671s0296, Bostr.13671s0425, Bostr.1460s0140, Bostr.14881s0010, Bostr.15654s0065, Bostr.15697s0022, Bostr.15697s0112, Bostr.15697s0236, Bostr.15697s0237, Bostr.15774s0229, Bostr.18351s0160, Bostr.18351s0314,
Bostr.19046s0028, Bostr.19424s0083, Bostr.19424s0277, Bostr.19424s0348, Bostr.19424s0677, Bostr.19424s0711, Bostr.19424s0889, Bostr.19427s0023, Bostr.20505s0025, Bostr.20505s0026, Bostr.20505s0122, Bostr.20505s0123, Bostr.2128s0165, Bostr.22252s0357, Bostr.23794s0476, Bostr.23794s0646, Bostr.23794s0768, Bostr.25463s0115, Bostr.25463s0230, Bostr.25993s0381, Bostr.26527s0176, Bostr.26527s0469, Bostr.26959s0110, Bostr.27991s0003, Bostr.27991s0082,
Bostr.29223s0190, Bostr.29827s0277, Bostr.30275s0158, Bostr.30275s0159, Bostr.30275s0180, Bostr.3288s0046, Bostr.4825s0009, Bostr.5325s0035, Bostr.6864s0005, Bostr.6864s0155, Bostr.7128s0070, Bostr.7128s0250, Bostr.7128s0281, Bostr.7128s0330, Bostr.7128s0640, Bostr.7128s0642, Bostr.7305s0086, Bostr.7305s0087, Bostr.7365s0051, Bostr.7867s0072, Bostr.7867s0161, Bostr.7867s0499, Bostr.7867s0500, Bostr.7867s0896, Bostr.7867s1011
